Carbohydrate-active enzymes of one genome, by CAZy family (locus or protein name [GenBank protein]).
Glycoside Hydrolases (GH) in 20 proteins; GlycosylTransferases (GT) in 30 proteins; Carbohydrate Esterases (CE) in 4 proteins; Auxiliary Activitys (AA) in 1 proteins; Carbohydrate-Binding Modules (CBM) in 3 proteins

GH1
  H0904_20500 (AscB) [QLQ64711.1]
GH3
  H0904_12565 (NagZ) [QLQ63289.1]
  H0904_01265 [QLQ65096.1]
GH4
  H0904_05950 [QLQ65950.1]
GH23
  H0904_17635 (MltC) [QLQ64202.1]
  H0904_14000 (MltF) [QLQ63544.1]
  H0904_09410 [QLQ66562.1]
  H0904_03235 (SltY) [QLQ65443.1]
GH23+CBM50+CBM50
  H0904_03880 (MltD) [QLQ65567.1]
GH24
  H0904_09225 [QLQ66532.1]
GH32
  H0904_16910 [QLQ64074.1]
GH38
  H0904_06690 [QLQ66074.1]
GH102
  H0904_05730 (MltA) [QLQ65909.1]
GH103
  H0904_10500 [QLQ66762.1]
GH105
  H0904_20220 [QLQ64656.1]
GH154
  H0904_20155 [QLQ64643.1]
GHnc
  H0904_01755 [QLQ65182.1]
  H0904_02655 (fragment) [QLQ66806.2]
  H0904_03070 [QLQ65412.1]
  H0904_12605 (MltG) [QLQ63296.1]
GT2
  H0904_00950 [QLQ65037.1]
  H0904_02415 [QLQ65303.1]
  H0904_00980 [QLQ65041.1]
  H0904_17720 [QLQ64214.1]
  H0904_00800 [QLQ65010.1]
  H0904_09505 (ArnC) [QLQ66578.1]
GT4
  H0904_00985 [QLQ65042.1]
  H0904_00805 [QLQ65011.1]
  H0904_17715 [QLQ64213.1]
GT8
  H0904_00820 [QLQ65014.1]
  H0904_00815 [QLQ65013.1]
GT9
  H0904_00790 (RfaQ) [QLQ65008.1]
  H0904_00855 (RfaF) [QLQ65019.1]
  H0904_00850 (RfaC) [QLQ66789.1]
GT19
  H0904_05890 (LpxB) [QLQ65939.1]
GT26
  H0904_19560 (RffM) [QLQ64548.1]
GT28
  H0904_14910 (MurG) [QLQ63708.1]
GT30
  H0904_00835 (WaaA) [QLQ65016.1]
GT51
  H0904_13745 (PbpC) [QLQ63498.1]
  H0904_00470 (MrcA) [QLQ64956.1]
  H0904_16510 (MrcB) [QLQ64007.1]
  H0904_04925 (MtgA) [QLQ65763.1]
GT56
  H0904_19570 [QLQ64550.1]
GT83
  H0904_01820 (ArnT) [QLQ65193.1]
  H0904_09520 (ArnT) [QLQ66581.1]
GT119
  H0904_06160 (MrdB) [QLQ65985.1]
  H0904_14915 (FtsW) [QLQ63709.1]
GT120
  H0904_19565 (WzyE) [QLQ64549.1]
GT121
  H0904_00795 [QLQ65009.1]
GTnc
  H0904_00995 [QLQ65044.1]
CE9
  H0904_20205 (NagA) [QLQ64653.1]
  H0904_06765 (fragment) [QLQ66087.1]
  H0904_06350 (NagA) [QLQ66012.1]
CE11
  H0904_14880 (LpxC) [QLQ63702.1]
AA10
  H0904_11090 [QLQ66894.2]
CBM50
  H0904_17110 (NlpD) [QLQ64113.1]
  H0904_10365 (MepM) [QLQ66735.1]

Name of this entry: Providencia rettgeri P01.